A KEGG organism pathway
Organism: Mycolicibacterium helvum (Prokaryotes > Bacteria > Actinomycetota > Mycolicibacterium)
Derived from the reference map by orthology, which does not show that the pathway is active here.

Reaction sequence 1
1. L-Glutamate => 4-Aminobutanoate. L-Glutamate <=> 4-Aminobutanoate + CO2 (R00261, EC 4.1.1.15). Catalysed by glutamate decarboxylase: MHEL_34170.
2. 4-Aminobutanoate <=> Succinate semialdehyde. 4-Aminobutanoate + 2-Oxoglutarate <=> Succinate semialdehyde + L-Glutamate (R01648, EC 2.6.1.19). Catalysed by 4-aminobutyrate aminotransferase / (S)-3-amino-2-methylpropionate transaminase / 5-aminovalerate transaminase: gabT_1 (MHEL_36630), gabT_2 (MHEL_46770).
3. Succinate semialdehyde => Succinate. Succinate semialdehyde + NAD+ + H2O <=> Succinate + NADH + H+ (R00713, EC 1.2.1.16). Catalysed by succinate-semialdehyde dehydrogenase / glutarate-semialdehyde dehydrogenase: MHEL_18220, MHEL_31930. Alternatively: Succinate semialdehyde + NADP+ + H2O <=> Succinate + NADPH + H+ (R00714, EC 1.2.1.16, 1.2.1.79). Catalysed by succinate-semialdehyde dehydrogenase / glutarate-semialdehyde dehydrogenase: MHEL_18220, MHEL_31930.

Further reactions
* L-Glutamate <=> Ammonia + 2-Oxoglutarate. L-Glutamate + NAD+ + H2O <=> 2-Oxoglutarate + Ammonia + NADH + H+ (R00243, EC 1.4.1.2, 1.4.1.3). Catalysed by glutamate dehydrogenase (NAD(P)+): gdhA (MHEL_37440); glutamate dehydrogenase: gdh (MHEL_03150).
* L-Glutamate <=> Ammonia + 2-Oxoglutarate. L-Glutamate + NADP+ + H2O <=> 2-Oxoglutarate + Ammonia + NADPH + H+ (R00248, EC 1.4.1.13, 1.4.1.3, 1.4.1.4). Catalysed by glutamate dehydrogenase (NAD(P)+): gdhA; glutamate dehydrogenase (NADP+): MHEL_33250; glutamate synthase (NADPH) large chain: MHEL_23920, MHEL_56250; glutamate synthase (NADPH) small chain: gltD (MHEL_23930), MHEL_56240.
* L-Glutamine + 2-Oxoglutarate => L-Glutamate. 2 L-Glutamate + NADP+ <=> L-Glutamine + 2-Oxoglutarate + NADPH + H+ (R00114, EC 1.4.1.13). Catalysed by glutamate synthase (NADPH) large chain: MHEL_23920, MHEL_56250; glutamate synthase (NADPH) small chain: gltD, MHEL_56240.
* L-Glutamate => L-Glutamine. ATP + L-Glutamate + Ammonia <=> ADP + Orthophosphate + L-Glutamine (R00253, EC 6.3.1.2). Catalysed by glutamine synthetase: glnA4 (MHEL_00460), glnN (MHEL_02500), glnT (MHEL_25970), MHEL_36550, glnA4-1 (MHEL_37470), MHEL_37600, MHEL_42580, MHEL_44310, glnA3 (MHEL_52800), MHEL_57270, MHEL_57280, glnA_1 (MHEL_59230), glnA_2 (MHEL_59300).
* L-Glutamine => Ammonia + L-Glutamate. L-Glutamine + H2O <=> L-Glutamate + Ammonia (R00256, EC 3.5.1.2, 6.3.5.5). Catalysed by glutaminase: glsA (MHEL_57360); carbamoyl-phosphate synthase large subunit: carB (MHEL_47860); carbamoyl-phosphate synthase small subunit: carA (MHEL_47850); phosphoribosylformylglycinamidine synthase subunit PurQ / glutaminase: purQ (MHEL_29210).
* L-Glutamine => Carbamoyl phosphate. 2 ATP + L-Glutamine + HCO3- + H2O <=> 2 ADP + Orthophosphate + L-Glutamate + Carbamoyl phosphate (R00575, EC 6.3.5.5). Catalysed by carbamoyl-phosphate synthase large subunit: carB; carbamoyl-phosphate synthase small subunit: carA.
* L-Glutamine => D-Glucosamine 6-phosphate. L-Glutamine + D-Fructose 6-phosphate <=> L-Glutamate + D-Glucosamine 6-phosphate (R00768, EC 2.6.1.16). Catalysed by glutamine---fructose-6-phosphate transaminase (isomerizing): glmS (MHEL_34150).
* L-Glutamine => 5-Phosphoribosylamine. 5-Phosphoribosylamine + Diphosphate + L-Glutamate <=> L-Glutamine + 5-Phospho-alpha-D-ribose 1-diphosphate + H2O (R01072, EC 2.4.2.14). Catalysed by amidophosphoribosyltransferase: purF (MHEL_29320).
* (S)-1-Pyrroline-5-carboxylate <=> L-Glutamate. (S)-1-Pyrroline-5-carboxylate + NAD+ + 2 H2O <=> L-Glutamate + NADH + H+ (R00707, EC 1.2.1.88). Catalysed by 1-pyrroline-5-carboxylate dehydrogenase: pruA (MHEL_08610).
* (S)-1-Pyrroline-5-carboxylate <=> L-Glutamate. (S)-1-Pyrroline-5-carboxylate + NADP+ + 2 H2O <=> L-Glutamate + NADPH + H+ (R00708, EC 1.2.1.88). Catalysed by 1-pyrroline-5-carboxylate dehydrogenase: pruA.
* L-Alanine <=> Pyruvate. L-Alanine + 2-Oxoglutarate <=> Pyruvate + L-Glutamate (R00258, EC 2.6.1.2). Catalysed by alanine-synthesizing transaminase: MHEL_17200, MHEL_38730.
* Pyruvate => L-Alanine. L-Alanine + NAD+ + H2O <=> Pyruvate + Ammonia + NADH + H+ (R00396, EC 1.4.1.1). Catalysed by alanine dehydrogenase: ald (MHEL_44980).
* L-Aspartate => Oxaloacetate. L-Aspartate + H2O + Oxygen <=> Oxaloacetate + Ammonia + Hydrogen peroxide (R00357, EC 1.4.3.16). Catalysed by L-aspartate oxidase: nadB (MHEL_56530).
* L-Asparagine => L-Aspartate. L-Asparagine + H2O <=> L-Aspartate + Ammonia (R00485, EC 3.5.1.1). Catalysed by L-asparaginase: ansA (MHEL_56920).
* L-Aspartate => Fumarate. L-Aspartate <=> Fumarate + Ammonia (R00490, EC 4.3.1.1). Catalysed by aspartate ammonia-lyase: aspA (MHEL_28060).
* L-Aspartate <=> L-Asparagine. ATP + L-Aspartate + L-Glutamine + H2O <=> AMP + Diphosphate + L-Asparagine + L-Glutamate (R00578, EC 6.3.5.4). Catalysed by asparagine synthase (glutamine-hydrolysing): asnB_1 (MHEL_12540), asnB_2 (MHEL_44290), asnB_3 (MHEL_58860).
* L-Aspartate => N6-(1,2-Dicarboxyethyl)-AMP. GTP + IMP + L-Aspartate <=> GDP + Orthophosphate + N6-(1,2-Dicarboxyethyl)-AMP (R01135, EC 6.3.4.4). Catalysed by adenylosuccinate synthase: purA (MHEL_16340).
* N6-(1,2-Dicarboxyethyl)-AMP => Fumarate. N6-(1,2-Dicarboxyethyl)-AMP <=> Fumarate + AMP (R01083, EC 4.3.2.2). Catalysed by adenylosuccinate lyase: purB (MHEL_29060).
* L-Aspartate => N-Carbamoyl-L-aspartate. Carbamoyl phosphate + L-Aspartate <=> Orthophosphate + N-Carbamoyl-L-aspartate (R01397, EC 2.1.3.2). Catalysed by aspartate carbamoyltransferase catalytic subunit: pyrB (MHEL_47820).
* L-Aspartate => N-(L-Arginino)succinate. ATP + L-Citrulline + L-Aspartate <=> AMP + Diphosphate + N-(L-Arginino)succinate (R01954, EC 6.3.4.5). Catalysed by argininosuccinate synthase: argG (MHEL_55210).
* N-(L-Arginino)succinate => Fumarate. N-(L-Arginino)succinate <=> Fumarate + L-Arginine (R01086, EC 4.3.2.1). Catalysed by argininosuccinate lyase: argH (MHEL_55200).

Name of this pathway: Alanine, aspartate and glutamate metabolism - Mycolicibacterium helvum
KEGG pathway mhev00250
Class: Metabolism > Amino acid metabolism

Modules complete in this genome
* GABA (gamma-Aminobutyrate) shunt (M00027)
